Organism: Oceanospirillum multiglobuliferum. Proteins placed by automatic annotation (unreviewed entries).

Member: apolipoprotein N-acyltransferase (EC 2.3.1.269). Genes: lnt (BTE48_02125, A0A1T4LCS1)
  N-terminal S-1,2-diacyl-sn-glyceryl-L-cysteinyl-[lipoprotein] + a glycerophospholipid = N-acyl-S-1,2-diacyl-sn-glyceryl-L-cysteinyl-[lipoprotein] + a 2-acyl-sn-glycero-3-phospholipid + H(+) [RHEA:48228]

Pathway: lipoprotein biosynthesis (N-acyl transfer) (protein modification) in Oceanospirillum multiglobuliferum.
